Organism: Armatimonas rosea. Proteins placed by automatic annotation (unreviewed entries).

Sub-pathway: L-serine from 3-phospho-D-glycerate
Step 1 of 3: phosphoglycerate dehydrogenase (EC 1.1.1.95); 2-oxoglutarate reductase (EC 1.1.1.399). Genes: HNQ39_003542 (A0A7W9SRX9)
  (2R)-3-phosphoglycerate + NAD(+) = 3-phosphooxypyruvate + NADH + H(+) [RHEA:12641]
  (R)-2-hydroxyglutarate + NAD(+) = 2-oxoglutarate + NADH + H(+) [RHEA:49612]
Step 2 of 3: phosphoserine transaminase (EC 2.6.1.52). Genes: serC (HNQ39_004954, A0A7W9SUK7)
  O-phospho-L-serine + 2-oxoglutarate = 3-phosphooxypyruvate + L-glutamate [RHEA:14329]
  4-(phosphooxy)-L-threonine + 2-oxoglutarate = (R)-3-hydroxy-2-oxo-4-phosphooxybutanoate + L-glutamate [RHEA:16573]

Pathway: L-serine biosynthesis (amino-acid biosynthesis) in Armatimonas rosea.
